One subsystem of EMBL GEMs Herbaspirillum seropedicae Z67, a genome-scale metabolic model of Herbaspirillum seropedicae Z67: 11 reactions and 9 genes.
The model file names no subsystems; reactions are grouped by the subsystem or pathway that their identifiers have in BiGG, VMH, KEGG or MetaCyc, so a group may be only a fragment of its pathway.

- H2O + Two linked disacharide pentapeptide and tripeptide murein units (uncrosslinked, middle of chain) → D-Alanine + Two linked disacharide tetrapeptide and tripeptide murein units (uncrosslinked, middle of chain) in the periplasm. Murein D,D-carboxypeptidase (murein5p3p) (periplasm) (EC 3.4.16.4), encoded by dacB or ACP92_RS21480.
- 2 Undecaprenyl-diphospho-N-acetylmuramoyl-(N-acetylglucosamine)-L-ala-D-glu-meso-2,6-diaminopimeloyl-D-ala-D-ala [cytosol] → 2 H+ [cytosol] + 2 Undecaprenyl diphosphate [cytosol] + Two linked disacharide pentapeptide murein units (uncrosslinked, middle of chain) [periplasm]. Murein polymerizing transglycosylase, encoded by ACP92_RS01635 or ACP92_RS06945 or pbpC or ACP92_RS20840 or (murJ and pbpC) or (murJ and ACP92_RS20840).
- Two linked disacharide pentapeptide murein units (uncrosslinked, middle of chain) → D-Alanine + Two disacharide linked murein units, pentapeptide crosslinked tetrapeptide (A2pm->D-ala) (middle of chain) in the periplasm. Murein crosslinking transpeptidase 1A:(A2pm->D-ala) (periplasm), encoded by ACP92_RS01635 or ACP92_RS06945 or ACP92_RS20840 or mrdA.
- H2O + Two disacharide linked murein units, pentapeptide crosslinked tetrapeptide (A2pm->D-ala) (middle of chain) → D-Alanine + Two disacharide linked murein units, tetrapeptide corsslinked tetrapeptide (A2pm->D-ala) (middle of chain) in the periplasm. Murein D,D-carboxypeptidase (murein5px4p) (periplasm) (EC 3.4.16.4), encoded by dacB or ACP92_RS21480.
- Two linked disacharide pentapeptide murein units (uncrosslinked, middle of chain) → D-Alanyl-D-alanine + Two disacharide linked murein units, pentapeptide corsslinked tripeptide (A2pm->A2pm) (middle of chain) in the periplasm. Murein crosslinking transpeptidase 1B:(A2pm->A2pm) (periplasm), encoded by ACP92_RS06945 or ACP92_RS20840.
- H2O + Two disacharide linked murein units, pentapeptide corsslinked tripeptide (A2pm->A2pm) (middle of chain) → D-Alanyl-D-alanine + Two disacharide linked murein units, tripeptide crosslinked tripeptide (A2pm->A2pm) (middle of chain) in the periplasm. Murein L,D-carboxypeptidase (murein5px3p) (periplasm) (EC 3.4.17.13), no gene assigned.
- H2O + Two linked disacharide pentapeptide murein units (uncrosslinked, middle of chain) → D-Alanine + Two linked disacharide pentapeptide and tetrapeptide murein units (uncrosslinked, middle of chain) in the periplasm. Murein D,D-carboxypeptidase (murein5p5p) (periplasm) (EC 3.4.16.4), encoded by dacB or ACP92_RS21480.
- H2O + Two linked disacharide pentapeptide and tetrapeptide murein units (uncrosslinked, middle of chain) → D-Alanine + Two linked disacharide tetrapeptide murein units (uncrosslinked, middle of chain) in the periplasm. Murein D,D-carboxypeptidase (murein5p4p) (periplasm) (EC 3.4.16.4), encoded by dacB or ACP92_RS21480.
- Undecaprenyl-diphospho-N-acetylmuramoyl-(N-acetylglucosamine)-L-ala-D-glu-meso-2,6-diaminopimeloyl-D-ala-D-ala [cytosol] + Two linked disacharide pentapeptide murein units (uncrosslinked, middle of chain) [periplasm] → H+ [cytosol] + Undecaprenyl diphosphate [cytosol] + Three linked disacharide pentapeptide murein units (uncrosslinked, middle of chain) [periplasm]. Murein polymerizing transglycosylase 2 (three linked units), encoded by mtgA or ACP92_RS06945 or pbpC or ACP92_RS20840 or (murJ and pbpC) or (murJ and ACP92_RS20840).
- Three linked disacharide pentapeptide murein units (uncrosslinked, middle of chain) → 2 D-Alanine + Three disacharide linked murein units (pentapeptide crosslinked tetrapeptide (A2pm->D-ala) tetrapeptide corsslinked tetrapeptide (A2pm->D-ala)) (middle of chain) in the periplasm. Murein crosslinking transpeptidase 1A:(A2pm->D-ala) (periplasm), encoded by ACP92_RS01635 or ACP92_RS06945 or ACP92_RS20840 or mrdA.
- H2O + Three disacharide linked murein units (pentapeptide crosslinked tetrapeptide (A2pm->D-ala) tetrapeptide corsslinked tetrapeptide (A2pm->D-ala)) (middle of chain) → D-Alanine + Three disacharide linked murein units (tetrapeptide crosslinked tetrapeptide (A2pm->D-ala) & tetrapeptide corsslinked tetrapeptide (A2pm->D-ala)) (middle of chain) in the periplasm. Murein D,D-carboxypeptidase (murein5px4px4p) (periplasm) (EC 3.4.16.4), encoded by dacB or ACP92_RS21480.

Genes: ACP92_RS01635, ACP92_RS06945, ACP92_RS20840, mrdA, dacB, ACP92_RS21480, pbpC, murJ, mtgA

Subsystem: Murein Biosynthesis